Pathway: Phenylalanine, tyrosine and tryptophan biosynthesis - Microbacterium oxydans
KEGG pathway moy00400
Organism: Microbacterium oxydans (Prokaryotes > Bacteria > Actinomycetota > Microbacterium)
Genes are placed on KEGG's reference pathway by orthology. The organism may not use every step.
Class: Metabolism > Amino acid metabolism

## Shikimate pathway, phosphoenolpyruvate + erythrose-4P => chorismate (module M00022, complete in this genome)
1) Phosphoenolpyruvate + D-Erythrose 4-phosphate => 2-Dehydro-3-deoxy-D-arabino-heptonate 7-phosphate. Phosphoenolpyruvate + D-Erythrose 4-phosphate + H2O <=> 2-Dehydro-3-deoxy-D-arabino-heptonate 7-phosphate + Orthophosphate (R01826, EC 2.5.1.54). Catalysed by 3-deoxy-7-phosphoheptulonate synthase: aroH (CVS54_01473).
2) 2-Dehydro-3-deoxy-D-arabino-heptonate 7-phosphate => 3-Dehydroquinate. 2-Dehydro-3-deoxy-D-arabino-heptonate 7-phosphate <=> 3-Dehydroquinate + Orthophosphate (R03083, EC 4.2.3.4). Catalysed by 3-dehydroquinate synthase: aroB (CVS54_01853).
3) 3-Dehydroquinate <=> 3-Dehydroshikimate. 3-Dehydroquinate <=> 3-Dehydroshikimate + H2O (R03084, EC 4.2.1.10). Catalysed by 3-dehydroquinate dehydratase II: aroQ (CVS54_01854).
4) 3-Dehydroshikimate <=> Shikimate. Shikimate + NADP+ <=> 3-Dehydroshikimate + NADPH + H+ (R02413, EC 1.1.1.25). Catalysed by shikimate dehydrogenase: CVS54_00066.
5) Shikimate => Shikimate 3-phosphate. ATP + Shikimate <=> ADP + Shikimate 3-phosphate (R02412, EC 2.7.1.71). Catalysed by shikimate kinase: aroK (CVS54_01852).
6) Shikimate 3-phosphate <=> 5-O-(1-Carboxyvinyl)-3-phosphoshikimate. Phosphoenolpyruvate + Shikimate 3-phosphate <=> Orthophosphate + 5-O-(1-Carboxyvinyl)-3-phosphoshikimate (R03460, EC 2.5.1.19). Catalysed by 3-phosphoshikimate 1-carboxyvinyltransferase: aroA (CVS54_02314).
7) 5-O-(1-Carboxyvinyl)-3-phosphoshikimate => Chorismate. 5-O-(1-Carboxyvinyl)-3-phosphoshikimate <=> Chorismate + Orthophosphate (R01714, EC 4.2.3.5). Catalysed by chorismate synthase: aroC (CVS54_01851).

## Tryptophan biosynthesis, chorismate => tryptophan (module M00023, partly present)
1) Chorismate => Anthranilate. Reaction R00985 or R00986. No gene is listed for this step.
2) Anthranilate <=> N-(5-Phospho-D-ribosyl)anthranilate. N-(5-Phospho-D-ribosyl)anthranilate + Diphosphate <=> Anthranilate + 5-Phospho-alpha-D-ribose 1-diphosphate (R01073, EC 2.4.2.18). Catalysed by anthranilate phosphoribosyltransferase: trpD (CVS54_01521).
3) N-(5-Phospho-D-ribosyl)anthranilate <=> 1-(2-Carboxyphenylamino)-1-deoxy-D-ribulose 5-phosphate (R03509, EC 5.3.1.24). Catalysed by phosphoribosyl isomerase A: hisA (CVS54_01318).
4) 1-(2-Carboxyphenylamino)-1-deoxy-D-ribulose 5-phosphate <=> Indoleglycerol phosphate. 1-(2-Carboxyphenylamino)-1-deoxy-D-ribulose 5-phosphate <=> Indoleglycerol phosphate + CO2 + H2O (R03508, EC 4.1.1.48). Catalysed by indole-3-glycerol phosphate synthase: trpC (CVS54_01879).
5) Indoleglycerol phosphate <=> L-Tryptophan. L-Serine + Indoleglycerol phosphate <=> L-Tryptophan + D-Glyceraldehyde 3-phosphate + H2O (R02722, EC 4.2.1.20). Catalysed by tryptophan synthase alpha chain: trpA (CVS54_01881); tryptophan synthase beta chain: trpB (CVS54_01880).

## Phenylalanine biosynthesis, chorismate => phenylpyruvate => phenylalanine (module M00024, partly present)
1) Chorismate <=> Prephenate (R01715, EC 5.4.99.5). Catalysed by chorismate mutase: tyrA_1 (CVS54_00130).
2) Prephenate => Phenylpyruvate. Prephenate <=> Phenylpyruvate + H2O + CO2 (R01373, EC 4.2.1.51). Catalysed by prephenate dehydratase: pheA (CVS54_03252).
3) Phenylpyruvate <=> L-Phenylalanine. L-Phenylalanine + 2-Oxoglutarate <=> Phenylpyruvate + L-Glutamate (R00694, EC 2.6.1.1, 2.6.1.9). Catalysed by aspartate aminotransferase: CVS54_02967; histidinol-phosphate aminotransferase: hisC_1 (CVS54_01315), pat_1 (CVS54_02667), pat_2 (CVS54_03593).

## Tyrosine biosynthesis, chorismate => HPP => tyrosine (module M00025, partly present)
1) Chorismate <=> Prephenate. Reaction R01715 (tyrA_1), as in step 1 of module M00024.
2) Prephenate <=> 3-(4-Hydroxyphenyl)pyruvate. Prephenate + NAD+ <=> 3-(4-Hydroxyphenyl)pyruvate + CO2 + NADH + H+ (R01728, EC 1.3.1.12). Catalysed by prephenate dehydrogenase: tyrA_2 (CVS54_01393).
3) 3-(4-Hydroxyphenyl)pyruvate <=> L-Tyrosine. L-Tyrosine + 2-Oxoglutarate <=> 3-(4-Hydroxyphenyl)pyruvate + L-Glutamate (R00734, EC 2.6.1.1, 2.6.1.9). Catalysed by aspartate aminotransferase: CVS54_02967; histidinol-phosphate aminotransferase: hisC_1, pat_1, pat_2.

## Further reactions
  L-Arogenate => L-Phenylalanine. L-Arogenate <=> L-Phenylalanine + H2O + CO2 (R00691, EC 4.2.1.51). Catalysed by prephenate dehydratase: pheA.
  Indoleglycerol phosphate <=> Indole. Indoleglycerol phosphate <=> Indole + D-Glyceraldehyde 3-phosphate (R02340, EC 4.2.1.20). Catalysed by tryptophan synthase alpha chain: trpA; tryptophan synthase beta chain: trpB.
  Indole => L-Tryptophan. L-Serine + Indole <=> L-Tryptophan + H2O (R00674, EC 4.2.1.20). Catalysed by tryptophan synthase alpha chain: trpA; tryptophan synthase beta chain: trpB.

## Modules complete in this genome
  Shikimate pathway, phosphoenolpyruvate + erythrose-4P => chorismate (M00022)
